1-deoxy-D-xylulose 5-phosphate biosynthesis in Nitratireductor aquibiodomus

Class: Metabolic intermediate biosynthesis. Proteins placed by automatic annotation (unreviewed entries).

Sub-pathway: 1-deoxy-D-xylulose 5-phosphate from D-glyceraldehyde 3-phosphate and pyruvate
Step 1 of 1: 1-deoxy-D-xylulose-5-phosphate synthase (EC 2.2.1.7). Genes: dxs (SAMN05216452_3556, A0A1H4N1U8)
  D-glyceraldehyde 3-phosphate + pyruvate + H(+) = 1-deoxy-D-xylulose 5-phosphate + CO2 [RHEA:12605]
